MapMan bin: Coenzyme metabolism > chlorophyll metabolism > chlorophyll catabolism > chlorophyll b reductase complex > component NYC1
Species: Trifolium pratense
Database: MapMan bin assignment (PLAZA 5.0)
Identifier: 7.13.2.4.1
Parent bin: Coenzyme metabolism > chlorophyll metabolism > chlorophyll catabolism > chlorophyll b reductase complex

Genes assigned to this bin (1):
- TPR.G35643
